L-leucine biosynthesis in Desulfovibrio ferrophilus

Class: Amino-acid biosynthesis. Proteins placed by automatic annotation (unreviewed entries).

Sub-pathway: L-leucine from 3-methyl-2-oxobutanoate
Step 1 of 4: 2-isopropylmalate synthase (EC 2.3.3.13). Genes: leuA (DFE_1550, A0A2Z6AYP3)
  3-methyl-2-oxobutanoate + acetyl-CoA + H2O = (2S)-2-isopropylmalate + CoA + H(+) [RHEA:21524]
Step 2 of 4: 3-isopropylmalate dehydratase (EC 4.2.1.33). Genes: leuD (DFE_1548, A0A2Z6AYD6), leuC (DFE_1549, A0A2Z6AYN1)
  (2R,3S)-3-isopropylmalate = (2S)-2-isopropylmalate [RHEA:32287]
Step 3 of 4: 3-isopropylmalate dehydrogenase (EC 1.1.1.85). Genes: leuB (DFE_1547, A0A2Z6AYL1)
  (2R,3S)-3-isopropylmalate + NAD(+) = 4-methyl-2-oxopentanoate + CO2 + NADH [RHEA:32271]
Step 4 of 4: branched-chain-amino-acid transaminase (EC 2.6.1.42). Genes: ilvE (DFE_1169, A0A2Z6AXG3)
  L-leucine + 2-oxoglutarate = 4-methyl-2-oxopentanoate + L-glutamate [RHEA:18321]
  L-valine + 2-oxoglutarate = 3-methyl-2-oxobutanoate + L-glutamate [RHEA:24813]
  L-isoleucine + 2-oxoglutarate = (S)-3-methyl-2-oxopentanoate + L-glutamate [RHEA:24801]
